Organism: Mus musculus
Source: Rat Genome Database disease ontology annotations
Evidence codes: ISO sequence orthology

Genes annotated directly (1):
- Cyp11a1 (cytochrome P450, family 11, subfamily a, polypeptide 1): ISO from ClinVar

Further genes annotated to more specific terms (24):
- Pde8b (phosphodiesterase 8B)
- Pparg (peroxisome proliferator activated receptor gamma)
- Dcc (DCC netrin 1 receptor)
- Prl3c1 (prolactin family 3, subfamily c, member 1)
- Igfals (insulin-like growth factor binding protein, acid labile subunit)
- Htr4 (5 hydroxytryptamine (serotonin) receptor 4)
- Cyp17a1 (cytochrome P450, family 17, subfamily a, polypeptide 1)
- Igfbp3 (insulin-like growth factor binding protein 3)
- Star (steroidogenic acute regulatory protein)
- Pole (polymerase (DNA directed), epsilon)
- Hsd3b1 (hydroxy-delta-5-steroid dehydrogenase, 3 beta- and steroid delta-isomerase 1)
- Cyp21a2-ps (cytochrome P450, family 21, subfamily a, polypeptide 2 pseudogene)
- H6pd (hexose-6-phosphate dehydrogenase (glucose 1-dehydrogenase))
- Avpr1a (arginine vasopressin receptor 1A)
- Avpr2 (arginine vasopressin receptor 2)
- Cyp11b1 (cytochrome P450, family 11, subfamily b, polypeptide 1)
- Por (cytochrome p450 oxidoreductase)
- Hsd11b1 (hydroxysteroid 11-beta dehydrogenase 1)
- Prkar1a (protein kinase, cAMP dependent regulatory, type I, alpha)
- Bmpr2 (bone morphogenetic protein receptor type 2)
- Wnt4 (WNT family member 4)
- Ren1 (renin 1 structural)
- Il6st (interleukin 6 signal transducer)
- Cyp21a1 (cytochrome P450, family 21, subfamily a, polypeptide 1)

Disease: Adrenogenital Syndrome
Abnormal SEX DIFFERENTIATION or congenital DISORDERS OF SEX DEVELOPMENT caused by abnormal levels of steroid hormones expressed by the GONADS or the ADRENAL GLANDS, such as in CONGENITAL ADRENAL HYPERPLASIA and ADRENAL CORTEX NEOPLASMS. Due to abnormal steroid biosynthesis, clinical features include VIRILISM in females; FEMINIZATION in males; or precocious sexual development in children.
Identifier: DOID:9002128
Synonyms: Adrenogenital Syndromes
Parent terms: is a disorder of sexual development; is a syndrome
Child terms with annotated genes: congenital adrenal hyperplasia (18); hyperandrogenism (8)
